Organism: Rhodanobacter spathiphylli B39. Proteins placed by automatic annotation (unreviewed entries).

Sub-pathway: L-seryl-tRNA(Sec) from L-serine and tRNA(Sec)
Step 1 of 1: serine--tRNA ligase (EC 6.1.1.11). Genes: serS (UU7_03917, I4W737)
  tRNA(Sec) + L-serine + ATP = L-seryl-tRNA(Sec) + AMP + diphosphate + H(+) [RHEA:42580]
  tRNA(Ser) + L-serine + ATP = L-seryl-tRNA(Ser) + AMP + diphosphate + H(+) [RHEA:12292]

Pathway: selenocysteinyl-tRNA(Sec) biosynthesis (aminoacyl-trna biosynthesis) in Rhodanobacter spathiphylli B39.
